Organism: Brassica oleracea var. oleracea
Source: Boleracea_oleraceaCyc enzyme list, placed on PMN pathways by enzyme name (computationally predicted pathway/genome database)

Reactions in order:
1. S-adenosyl-L-methionine + an L-histidine-[translation elongation factor 2] => a 2-[(3S)-3-amino-3-carboxypropyl]-L-histidine-[translation elongation factor 2] + S-methyl-5'-thioadenosine + H+ (EC 2.5.1.108)
   enzyme: 2-(3-amino-3-carboxypropyl)histidine synthase, encoded by Bo3g108100, Bo8g094410
2. 4 S-adenosyl-L-methionine + a 2-[(3S)-3-amino-3-carboxypropyl]-L-histidine-[translation elongation factor 2] => a diphthine methyl ester-[translation elongation factor 2] + 4 S-adenosyl-L-homocysteine + 3 H+ (EC 2.1.1.314)
   enzyme: diphthine synthase, encoded by Bo8g107100, Bo1g010980, Bo9g113950, Bo8g059360
3. a diphthine methyl ester-[translation elongation factor 2] + H2O => a diphthine-[translation elongation factor 2] + methanol + H+ (EC 3.1.1.97)
   enzyme: methylated diphthine methylhydrolase, encoded by Bo3g105810
4. a diphthine-[translation elongation factor 2] + ammonium + ATP => H+ + a diphthamide-[translation elongation factor 2] + AMP + diphosphate (EC 6.3.1.14)
   no enzyme is linked to this step in the database

Genes (7): Bo3g108100, Bo8g094410, Bo8g107100, Bo1g010980, Bo9g113950, Bo8g059360, Bo3g105810

This is the pathway diphthamide biosynthesis II (eukaryotes)

Identifier: PWY-7546
Pathway class: Diphthamide Biosynthesis
Evidence in the reference record: computational
